Organism: Marinobacter vulgaris. Proteins placed by automatic annotation (unreviewed entries).

Member: lipid IVA 3-deoxy-D-manno-octulosonic acid transferase (EC 2.4.99.12). Genes: DIT71_15600 (A0A2V3ZHQ2)
  lipid IVA (E. coli) + CMP-3-deoxy-beta-D-manno-octulosonate = alpha-Kdo-(2->6)-lipid IVA (E. coli) + CMP + H(+) [RHEA:28066]
Member: 3-deoxy-D-manno-octulosonic acid kinase (EC 2.7.1.166). Genes: kdkA (DIT71_15545, A0A2V3ZHP2)
  an alpha-Kdo-(2->6)-lipid IVA + ATP = a 4-O-phospho-alpha-Kdo-(2->6)-lipid IVA + ADP + H(+) [RHEA:74271]

Pathway: LPS core biosynthesis (bacterial outer membrane biogenesis) in Marinobacter vulgaris.
